EMBL GEMs Clostridium amylolyticum DSM 21864: Histidine metabolism
Organism: Clostridium amylolyticum DSM 21864
4 reactions and 5 genes.
The model file names no subsystems; reactions are grouped by the subsystem or pathway that their identifiers have in BiGG, VMH, KEGG or MetaCyc, so a group may be only a fragment of its pathway.

reaction | equation | compartment | EC | gene rule | PMID
Histidase r | L-Histidine => Ammonium + Urocanate | cytosol | 4.3.1.3 | WP_073009473.1 | -
Urocanase | H2O + Urocanate => 4-Imidazolone-5-propanoate | cytosol | 4.2.1.49 | WP_073011377.1 | -
Imidazolonepropionase | H2O + 4-Imidazolone-5-propanoate => H+ + N-Formimidoyl-L-glutamate | cytosol | 3.5.2.7 | WP_073011373.1 | -
Phosphoribosylpyrophosphate synthetase | ATP + Alpha-D-Ribose 5-phosphate <=> AMP + H+ + 5-Phospho-alpha-D-ribose 1-diphosphate | cytosol | 2.7.6.1 | WP_073010094.1 or WP_073010315.1 | -